MapMan bin: Cell wall organisation > sporopollenin > exine wall formation > primexine deposition factor (NPU)
Species: Cenchrus purpureus
Database: MapMan bin assignment (PLAZA 5.0)
Identifier: 21.8.3.3
Parent bin: Cell wall organisation > sporopollenin > exine wall formation

Genes assigned to this bin (2):
- GWHGAORA004322
- GWHGAORA039252
